Lipoprotein biosynthesis (signal peptide cleavage) in Slackia equolifaciens

Class: Protein modification. Proteins placed by automatic annotation (unreviewed entries).

Other members. Genes: lspA (DMP06_03080, A0A3N0B2P7)
